A KEGG organism pathway
Organism: Syntrophomonas wolfei (Prokaryotes > Bacteria > Clostridia > Syntrophomonas)
The steps and any description are KEGG's general ones. This genome's genes are matched to them by orthology.

## Genes
  Swol_2313: protein translocase subunit secY/sec61 alpha [K03076]
  Swol_2348: protein translocase subunit secE/sec61 gamma [K03073]
  Swol_0277: preprotein translocase, SecG subunit [K03075]
  Swol_1425: protein-export membrane protein SecD [K03072]
  Swol_1424: protein translocase subunit secF [K03074]
  Swol_1427: protein translocase subunit yajC [K03210]
  Swol_0238: protein translocase subunit secA [K03070; EC 7.4.2.8]
  Swol_1498: signal recognition particle subunit FFH/SRP54 (srp54) [K03106; EC 3.6.5.4]
  ffs (Swol_R0007): SRP RNA; RNA component of signal recognition particle [K01983]
  Swol_0777: signal recognition particle-docking protein FtsY [K03110]
  Swol_0938: Arsenite-transporting ATPase [K01551; EC 7.3.2.7, 7.3.-.-]
  Swol_0682: twin-arginine translocation protein, TatA/E family [K03116]
  Swol_1443: Sec-independent protein translocase TatA [K03116]
  Swol_0681: Sec-independent protein translocase TatC [K03118]
  Swol_1149: thylakoidal processing peptidase. Serine peptidase. MEROPS family S26A [K03100; EC 3.4.21.89]
  Swol_1287: lipoprotein signal peptidase [K03101; EC 3.4.23.36]

Name of this pathway: Protein export - Syntrophomonas wolfei
KEGG pathway swo03060
Class: Genetic Information Processing > Folding, sorting and degradation

The protein export is the active transport of proteins from the cytoplasm to the exterior of the cell, or to the periplasmic compartment in Gram-negative bacteria. The sec dependent pathway is the general protein export system that transports newly synthesized proteins into or across the cell membrane. The translocation channel is formed from a conserved trimeric membrane protein complex, called the Sec61/SecY complex. The twin-arginine translocation (Tat) pathway is another protein transport system that transports folded proteins in bacteria, archaea, and chloroplasts. Many Tat systems comprise three functionally different membrane proteins, TatA, TatB, and TatC, but TatA and TatE seem to have overlapping functions, with TatA having by far the more important role.
